Organism: Mastacembelus armatus. Proteins placed by automatic annotation (unreviewed entries).

Member: cholesterol 7-desaturase (EC 1.14.19.21). Genes: ENSMAMG00000027330.1 (A0A7N8YMH5)
  cholesterol + NADH + O2 + H(+) = 7-dehydrocholesterol + NAD(+) + 2 H2O [RHEA:51644]
  cholesterol + NADPH + O2 + H(+) = 7-dehydrocholesterol + NADP(+) + 2 H2O [RHEA:45024]

Pathway: dafachronic acid biosynthesis (steroid hormone biosynthesis) in Mastacembelus armatus.
